Organism: Wenyingzhuangia fucanilytica CZ1127, genome GCF_001697185.1 (Bacteroidota); 2 of 2 orthologous groups of one pathway present.

- AdhE, Succinate-semialdehyde dehydrogenase (COG1012; EC 1.2.1.16): AXE80_RS01300 (WP_068824114.1, 1106 aa), AXE80_RS01640 (WP_068824180.1, 484 aa), AXE80_RS08955 (WP_068826464.1, 479 aa), AXE80_RS10130 (WP_068826920.1, 484 aa), AXE80_RS10960 (WP_068827224.1, 446 aa)
  (1) succinate semialdehyde + NADP(+) + H2O = succinate + NADPH + 2 H(+). (2) succinate semialdehyde + NAD(+) + H2O = succinate + NADH + 2 H(+)
- PutA, Proline dehydrogenase (COG0506; EC 1.5.5.2): AXE80_RS01300 (WP_068824114.1, 1106 aa)
  L-proline + a quinone = (S)-1-pyrroline-5-carboxylate + a quinol + H(+)

Pathway or system: Proline degradation.
